S-adenosyl-L-methionine biosynthesis in Cyclobacterium marinum DSM 745

Class: Amino-acid biosynthesis. Proteins placed by automatic annotation (unreviewed entries).

Sub-pathway: S-adenosyl-L-methionine from L-methionine
Step 1 of 1: methionine adenosyltransferase (EC 2.5.1.6). Genes: metK (Cycma_1513, G0J3R9)
  L-methionine + ATP + H2O = S-adenosyl-L-methionine + phosphate + diphosphate [RHEA:21080]
